Pathway: Thiamine metabolism - Tenacibaculum maritimum
KEGG pathway tmar00730
Organism: Tenacibaculum maritimum (Prokaryotes > Bacteria > Bacteroidota > Tenacibaculum)
Projected from a reference pathway through KEGG orthologs, so not all of it need apply to this organism.
Class: Metabolism > Metabolism of cofactors and vitamins

Thiamine biosynthesis, prokaryotes, AIR (+ DXP/tyrosine) => TMP/TPP (module M00127, partly present)
Step 1: Sulfur-carrier protein => Adenylyl-[sulfur-carrier protein]. Reaction R07459. No gene is listed for this step.
Step 2: Adenylyl-[sulfur-carrier protein] => Thiocarboxy-[sulfur-carrier protein]. Reaction R07461. No gene is listed for this step.
Step 3: New starting compound: L-Tyrosine => Iminoglycine. L-Tyrosine + S-Adenosyl-L-methionine + Reduced acceptor <=> Iminoglycine + 4-Cresol + 5'-Deoxyadenosine + L-Methionine + Acceptor (R10246, EC 4.1.99.19). Catalysed by 2-iminoacetate synthase: thiH (MARIT_1642).
Step 4: 1-Deoxy-D-xylulose 5-phosphate + Iminoglycine + Thiocarboxy-[sulfur-carrier protein] => 2-[(2R,5Z)-2-Carboxy-4-methylthiazol-5(2H)-ylidene]ethyl phosphate. 1-Deoxy-D-xylulose 5-phosphate + Iminoglycine + Thiocarboxy-[sulfur-carrier protein] <=> 2-[(2R,5Z)-2-Carboxy-4-methylthiazol-5(2H)-ylidene]ethyl phosphate + Sulfur-carrier protein + 2 H2O (R10247, EC 2.8.1.10). Catalysed by thiazole synthase: thiG (MARIT_1643).
Step 5: 2-[(2R,5Z)-2-Carboxy-4-methylthiazol-5(2H)-ylidene]ethyl phosphate => 2-(2-Carboxy-4-methylthiazol-5-yl)ethyl phosphate. Reaction R09977. No gene is listed for this step.
Step 6: New starting compound: Aminoimidazole ribotide => 4-Amino-2-methyl-5-(phosphooxymethyl)pyrimidine. Aminoimidazole ribotide + S-Adenosyl-L-methionine <=> 4-Amino-2-methyl-5-(phosphooxymethyl)pyrimidine + 5'-Deoxyadenosine + L-Methionine + Formate + CO (R03472, EC 4.1.99.17). Catalysed by phosphomethylpyrimidine synthase: thiC (MARIT_1647).
Step 7: 4-Amino-2-methyl-5-(phosphooxymethyl)pyrimidine => 4-Amino-5-hydroxymethyl-2-methylpyrimidine diphosphate. ATP + 4-Amino-2-methyl-5-(phosphooxymethyl)pyrimidine <=> ADP + 4-Amino-5-hydroxymethyl-2-methylpyrimidine diphosphate (R04509, EC 2.7.4.7). Catalysed by hydroxymethylpyrimidine/phosphomethylpyrimidine kinase: MARIT_1645.
Step 8: 4-Amino-5-hydroxymethyl-2-methylpyrimidine diphosphate + 2-(2-Carboxy-4-methylthiazol-5-yl)ethyl phosphate => Thiamin monophosphate. 4-Amino-5-hydroxymethyl-2-methylpyrimidine diphosphate + 2-(2-Carboxy-4-methylthiazol-5-yl)ethyl phosphate <=> Thiamin monophosphate + Diphosphate + CO2 (R10712, EC 2.5.1.3). Catalysed by thiamine-phosphate pyrophosphorylase: thiE (MARIT_1644), MARIT_1646.
Step 9: Thiamin monophosphate => Thiamin diphosphate. ATP + Thiamin monophosphate <=> ADP + Thiamin diphosphate (R00617, EC 2.7.4.16). Catalysed by thiamine-monophosphate kinase: thiL (MARIT_3077).

Thiamine salvage pathway, HMP/HET => TMP (module M00899, partly present)
Step 1: 5-(2-Hydroxyethyl)-4-methylthiazole => 4-Methyl-5-(2-phosphooxyethyl)thiazole. Reaction R04448. No gene is listed for this step.
Step 2: New starting compound: 4-Amino-5-hydroxymethyl-2-methylpyrimidine => 4-Amino-2-methyl-5-(phosphooxymethyl)pyrimidine. ATP + 4-Amino-5-hydroxymethyl-2-methylpyrimidine <=> ADP + 4-Amino-2-methyl-5-(phosphooxymethyl)pyrimidine (R03471, EC 2.7.1.49). Catalysed by hydroxymethylpyrimidine/phosphomethylpyrimidine kinase: MARIT_1645.
Step 3: 4-Amino-2-methyl-5-(phosphooxymethyl)pyrimidine => 4-Amino-5-hydroxymethyl-2-methylpyrimidine diphosphate. Reaction R04509 (MARIT_1645), as in step 7 of module M00127.
Step 4: 4-Amino-5-hydroxymethyl-2-methylpyrimidine diphosphate + 4-Methyl-5-(2-phosphooxyethyl)thiazole => Thiamin monophosphate. 4-Amino-5-hydroxymethyl-2-methylpyrimidine diphosphate + 4-Methyl-5-(2-phosphooxyethyl)thiazole <=> Diphosphate + Thiamin monophosphate (R03223, EC 2.5.1.3). Catalysed by thiamine-phosphate pyrophosphorylase: thiE, MARIT_1646.

Further reactions
  Glycine => Iminoglycine. Glycine + Oxygen <=> Iminoglycine + Hydrogen peroxide (R07463, EC 1.4.3.19). Catalysed by glycine oxidase: MARIT_0758.
  Thiamin monophosphate => Thiamine. Thiamin monophosphate + H2O <=> Thiamine + Orthophosphate (R02135, EC 3.1.3.100). Catalysed by ribosome biogenesis GTPase / thiamine phosphate phosphatase: rsgA (MARIT_2629).
  Thiamine => Thiamin diphosphate. ATP + Thiamine <=> AMP + Thiamin diphosphate (R00619, EC 2.7.6.2). Catalysed by thiamine pyrophosphokinase: MARIT_2597.
  Thiamin diphosphate => Thiamin monophosphate. Thiamin diphosphate + H2O <=> Thiamin monophosphate + Orthophosphate (R00615, EC 3.6.1.-). Catalysed by ribosome biogenesis GTPase / thiamine phosphate phosphatase: rsgA.
  Thiamin diphosphate => Thiamin triphosphate. Thiamin diphosphate + ADP <=> Thiamin triphosphate + AMP (R11319, EC 2.7.4.3). Catalysed by adenylate kinase: adk_hprT (MARIT_2573), adk (MARIT_1829).
  D-Glyceraldehyde 3-phosphate + Pyruvate => 1-Deoxy-D-xylulose 5-phosphate. Pyruvate + D-Glyceraldehyde 3-phosphate <=> 1-Deoxy-D-xylulose 5-phosphate + CO2 (R05636, EC 2.2.1.7). Catalysed by 1-deoxy-D-xylulose-5-phosphate synthase: dxs (MARIT_0227).
  [Enzyme]-cysteine + L-Cysteine => [Enzyme]-S-sulfanylcysteine. [Enzyme]-cysteine + L-Cysteine <=> [Enzyme]-S-sulfanylcysteine + L-Alanine (R07460, EC 2.8.1.7). Catalysed by cysteine desulfurase: MARIT_1291, MARIT_1202.
